beta-Alanine metabolism in unclassified Bacteroides (metagenomic species pangenome msp_0102)
Subsystem of Gut microbiome atlas model msp_0102, a genome-scale metabolic model of unclassified Bacteroides (metagenomic species pangenome msp_0102). It holds 6 reactions.
The model file names no subsystems; reactions are grouped by the subsystem or pathway that their identifiers have in BiGG, VMH, KEGG or MetaCyc, so a group may be only a fragment of its pathway.

- L-Aspartate + H+ → CO2 + beta-Alanine in the cytosol. L-Aspartate 1-carboxy-lyase (EC 4.1.1.11, 4.1.1.15), no gene assigned.
- ATP + L-Lysine + beta-Alanine → PPi + AMP + beta-Alanyl-L-lysine in the cytosol. L-Lysine:beta-alanine ligase (AMP-forming) (EC 6.3.2.11), no gene assigned.
- ATP + L-Arginine + beta-Alanine → PPi + AMP + beta-Alanyl-L-arginine in the cytosol. L-Arginine:beta-alanine ligase (AMP-forming) (EC 6.3.2.11), no gene assigned.
- ATP + beta-Alanine + Pantoate → PPi + AMP + PAN in the cytosol. (R)-Pantoate:beta-alanine ligase (AMP-forming) (EC 6.3.2.1), no gene assigned.
- Acrylyl-CoA + FADH2 → FAD + Propionyl-CoA in the cytosol. Propanoyl-CoA:(acceptor) 2,3-oxidoreductase (EC 1.3.99.3), no gene assigned.
- H2O + 3-Hydroxypropanoyl-CoA → CoA + H+ + Hydracrylic acid in the cytosol. rxn02261 (EC 3.1.2.4), no gene assigned.